A KEGG organism pathway
Organism: Corallococcus exiguus (Prokaryotes > Bacteria > Myxococcota > Corallococcus)
The steps and any description are KEGG's general ones. This genome's genes are matched to them by orthology.

Reaction sequence 1
1. Pimeloyl-[acyl-carrier protein] => 8-Amino-7-oxononanoate. Pimeloyl-[acyl-carrier protein] + L-Alanine <=> 8-Amino-7-oxononanoate + Acyl-carrier protein + CO2 (R10124, EC 2.3.1.47). Catalysed by 8-amino-7-oxononanoate synthase: ACN6A2_23840, ACN6A2_30110.
2. New starting compound: Pimeloyl-CoA => 8-Amino-7-oxononanoate. Pimeloyl-CoA + L-Alanine <=> 8-Amino-7-oxononanoate + CoA + CO2 (R03210, EC 2.3.1.47). Catalysed by 8-amino-7-oxononanoate synthase: ACN6A2_23840, ACN6A2_30110.
3. 8-Amino-7-oxononanoate => 7,8-Diaminononanoate. S-Adenosyl-L-methionine + 8-Amino-7-oxononanoate <=> S-Adenosyl-4-methylthio-2-oxobutanoate + 7,8-Diaminononanoate (R03231, EC 2.6.1.62). Catalysed by adenosylmethionine---8-amino-7-oxononanoate aminotransferase: bioA (ACN6A2_19615).
4. 7,8-Diaminononanoate => Dethiobiotin. ATP + 7,8-Diaminononanoate + CO2 <=> ADP + Orthophosphate + Dethiobiotin (R03182, EC 6.3.3.3). Catalysed by dethiobiotin synthetase: bioD (ACN6A2_11355).
5. Dethiobiotin => Biotin. Dethiobiotin + Sulfur donor + 2 S-Adenosyl-L-methionine + 2 e- + 2 H+ <=> Biotin + 2 L-Methionine + 2 5'-Deoxyadenosine (R01078, EC 2.8.1.6). Catalysed by biotin synthase: bioB (ACN6A2_11365).

Reaction sequence 2 (genes listed for only part of it)
1. Malonyl-[acyl-carrier protein] => Malonyl-[acp] methyl ester. Reaction R09543. No gene is listed for this step.
2. Malonyl-[acp] methyl ester => 3-Ketoglutaryl-[acp] methyl ester. Malonyl-[acp] methyl ester + Malonyl-[acyl-carrier protein] <=> 3-Ketoglutaryl-[acp] methyl ester + CO2 + Acyl-carrier protein (R10115, EC 2.3.1.179, 2.3.1.41). Catalysed by 3-oxoacyl-[acyl-carrier-protein] synthase I: ACN6A2_29145; 3-oxoacyl-[acyl-carrier-protein] synthase II: fabF (ACN6A2_03555), fabF (ACN6A2_04465), ACN6A2_29130.
3. 3-Ketoglutaryl-[acp] methyl ester => 3-Hydroxyglutaryl-[acp] methyl ester. 3-Ketoglutaryl-[acp] methyl ester + NADPH + H+ <=> 3-Hydroxyglutaryl-[acp] methyl ester + NADP+ (R10116, EC 1.1.1.100). Catalysed by 3-oxoacyl-[acyl-carrier protein] reductase: fabG (ACN6A2_03565), ACN6A2_06685, ACN6A2_12885, ACN6A2_18640, ACN6A2_18960, ACN6A2_23870, fabG (ACN6A2_29135), ACN6A2_35185, ACN6A2_40380.
4. 3-Hydroxyglutaryl-[acp] methyl ester => Enoylglutaryl-[acp] methyl ester. 3-Hydroxyglutaryl-[acp] methyl ester <=> Enoylglutaryl-[acp] methyl ester + H2O (R10117, EC 4.2.1.59). Catalysed by 3-hydroxyacyl-[acyl-carrier-protein] dehydratase: fabZ (ACN6A2_03345).
5. Enoylglutaryl-[acp] methyl ester => Glutaryl-[acp] methyl ester. Reaction R10118. No gene is listed for this step.
6. Glutaryl-[acp] methyl ester => 3-Ketopimeloyl-[acp] methyl ester. Glutaryl-[acp] methyl ester + Malonyl-[acyl-carrier protein] <=> 3-Ketopimeloyl-[acp] methyl ester + CO2 + Acyl-carrier protein (R10119, EC 2.3.1.179, 2.3.1.41). Catalysed by 3-oxoacyl-[acyl-carrier-protein] synthase I: ACN6A2_29145; 3-oxoacyl-[acyl-carrier-protein] synthase II: fabF, ACN6A2_29130.
7. 3-Ketopimeloyl-[acp] methyl ester => 3-Hydroxypimeloyl-[acp] methyl ester. 3-Ketopimeloyl-[acp] methyl ester + NADPH + H+ <=> 3-Hydroxypimeloyl-[acp] methyl ester + NADP+ (R10120, EC 1.1.1.100). Catalysed by 3-oxoacyl-[acyl-carrier protein] reductase: fabG, ACN6A2_06685, ACN6A2_12885, ACN6A2_18640, ACN6A2_18960, ACN6A2_23870, ACN6A2_35185, ACN6A2_40380.
8. 3-Hydroxypimeloyl-[acp] methyl ester => Enoylpimeloyl-[acp] methyl ester. 3-Hydroxypimeloyl-[acp] methyl ester <=> Enoylpimeloyl-[acp] methyl ester + H2O (R10121, EC 4.2.1.59). Catalysed by 3-hydroxyacyl-[acyl-carrier-protein] dehydratase: fabZ.
9. Enoylpimeloyl-[acp] methyl ester => Pimeloyl-[acyl-carrier protein] methyl ester. Reaction R10122. No gene is listed for this step.
10. Pimeloyl-[acyl-carrier protein] methyl ester => Pimeloyl-[acyl-carrier protein]. Reaction R09725. No gene is listed for this step.

Further reactions
8-Amino-7-(carboxyamino)nonanoate => Dethiobiotin. 8-Amino-7-(carboxyamino)nonanoate + ATP <=> Dethiobiotin + ADP + Orthophosphate (R12934, EC 6.3.3.3). Catalysed by dethiobiotin synthetase: bioD.
Biotin => Biotinyl-5'-AMP. ATP + Biotin <=> Diphosphate + Biotinyl-5'-AMP (R01074, EC 6.3.4.15). Catalysed by BirA family transcriptional regulator, biotin operon repressor / biotin---[acetyl-CoA-carboxylase] ligase: ACN6A2_36810.
Biotinyl-5'-AMP => Holo-[carboxylase]. Biotinyl-5'-AMP + Apo-[carboxylase] <=> AMP + Holo-[carboxylase] (R05145, EC 6.3.4.15). Catalysed by BirA family transcriptional regulator, biotin operon repressor / biotin---[acetyl-CoA-carboxylase] ligase: ACN6A2_36810.

Other genes on the map
ACN6A2_38880: aminotransferase class I/II-fold pyridoxal phosphate-dependent enzyme [K00654; EC 2.3.1.50]

This pathway is Biotin metabolism - Corallococcus exiguus.
KEGG pathway cexi00780
Class: Metabolism > Metabolism of cofactors and vitamins

Modules complete in this genome
Biotin biosynthesis, pimeloyl-ACP/CoA => biotin (M00123)
